Organism: Bacillus timonensis. Proteins placed by automatic annotation (unreviewed entries).

Sub-pathway: UMP from uracil
Step 1 of 1: uracil phosphoribosyltransferase (EC 2.4.2.9). Genes: upp (E1I69_16790, A0A4S3PN93)
  UMP + diphosphate = 5-phospho-alpha-D-ribose 1-diphosphate + uracil [RHEA:13017]

Sub-pathway: UMP from uridine
Step 1 of 1: uridine/cytidine kinase (EC 2.7.1.48). Genes: udk (E1I69_00520, A0A4S3PZI2)
  uridine + ATP = UMP + ADP + H(+) [RHEA:16825]
  cytidine + ATP = CMP + ADP + H(+) [RHEA:24674]

Pathway: UMP biosynthesis via salvage pathway (pyrimidine metabolism) in Bacillus timonensis.
